Organism: Homo sapiens

Components:
1. EIF6 (Eukaryotic translation initiation factor 6, UniProt P56537)
2. ZNF800 (Zinc finger protein 800, UniProt Q2TB10)

hu.MAP: huMAP3_08989.1
Evidence: machine learning method evidence used in automatic assertion (ECO:0008004)

Complex: Predicted complex EIF6-ZNF800
Complex Portal accession: CPX-17236